Polyketide sugar unit biosynthesis - Candidatus Nitrospira neomarina
KEGG pathway nneo00523
Organism: Candidatus Nitrospira neomarina (Prokaryotes > Bacteria > Nitrospirota > Nitrospira)
The steps and any description are KEGG's general ones. This genome's genes are matched to them by orthology.
Only part of this genome's gene assignments is listed here.
Class: Metabolism > Metabolism of terpenoids and polyketides

[dTDP-L-Rha biosynthesis, Glc-1P => dTDP-L-Rha (module M00793, complete in this genome)]
1) D-Glucose 1-phosphate => dTDP-glucose. dTTP + D-Glucose 1-phosphate <=> Diphosphate + dTDP-glucose (R02328, EC 2.7.7.24). Catalysed by glucose-1-phosphate thymidylyltransferase: rfbA (PQG83_20385).
2) dTDP-glucose => dTDP-4-oxo-6-deoxy-D-glucose. dTDP-glucose <=> dTDP-4-oxo-6-deoxy-D-glucose + H2O (R06513, EC 4.2.1.46). Catalysed by dTDP-glucose 4,6-dehydratase: PQG83_06935, PQG83_11040, rfbB (PQG83_20380).
3) dTDP-4-oxo-6-deoxy-D-glucose <=> dTDP-4-dehydro-beta-L-rhamnose (R06514, EC 5.1.3.13). Catalysed by dTDP-4-dehydrorhamnose 3,5-epimerase: PQG83_03535, rfbC (PQG83_11050), rfbC (PQG83_20390).
4) dTDP-4-dehydro-beta-L-rhamnose => dTDP-L-rhamnose. dTDP-L-rhamnose + NADP+ <=> dTDP-4-dehydro-beta-L-rhamnose + NADPH + H+ (R02777, EC 1.1.1.133). Catalysed by dTDP-4-dehydrorhamnose reductase: PQG83_14395, PQG83_20090, rfbD (PQG83_20395).

[Modules complete in this genome]
* dTDP-L-Rha biosynthesis, Glc-1P => dTDP-L-Rha (M00793)
